Protoporphyrin-IX biosynthesis in Thiohalomonas denitrificans

Class: Porphyrin-containing compound metabolism. Proteins placed by automatic annotation (unreviewed entries).

Sub-pathway: 5-aminolevulinate from L-glutamyl-tRNA(Glu)
Step 1 of 2: glutamyl-tRNA reductase (EC 1.2.1.70). Genes: hemA (SAMN03097708_01538, A0A1G5Q8V1)
  (S)-4-amino-5-oxopentanoate + tRNA(Glu) + NADP(+) = L-glutamyl-tRNA(Glu) + NADPH + H(+) [RHEA:12344]
Step 2 of 2: glutamate-1-semialdehyde 2,1-aminomutase (EC 5.4.3.8). Genes: hemL (SAMN03097708_01458, A0A1G5Q7K0)
  (S)-4-amino-5-oxopentanoate = 5-aminolevulinate [RHEA:14265]

Sub-pathway: coproporphyrinogen-III from 5-aminolevulinate
Step 1 of 4: porphobilinogen synthase (EC 4.2.1.24). Genes: SAMN03097708_00922 (A0A1G5PWG2)
  2 5-aminolevulinate = porphobilinogen + 2 H2O + H(+) [RHEA:24064]
Step 2 of 4: hydroxymethylbilane synthase (EC 2.5.1.61). Genes: hemC (SAMN03097708_03009, A0A1G5R099)
  4 porphobilinogen + H2O = hydroxymethylbilane + 4 NH4(+) [RHEA:13185]
Step 3 of 4: uroporphyrinogen-III synthase (EC 4.2.1.75). Genes: SAMN03097708_03008 (A0A1G5QYF4)
  hydroxymethylbilane = uroporphyrinogen III + H2O [RHEA:18965]
Step 4 of 4: uroporphyrinogen decarboxylase (EC 4.1.1.37). Genes: hemE (SAMN03097708_02935, A0A1G5QXD5)
  uroporphyrinogen III + 4 H(+) = coproporphyrinogen III + 4 CO2 [RHEA:19865]

Sub-pathway: protoporphyrinogen-IX from coproporphyrinogen-III (AdoMet route)
Step 1 of 1: coproporphyrinogen dehydrogenase (EC 1.3.98.3). Genes: SAMN03097708_01347 (A0A1G5Q511)
  coproporphyrinogen III + 2 S-adenosyl-L-methionine = protoporphyrinogen IX + 2 5'-deoxyadenosine + 2 L-methionine + 2 CO2 [RHEA:15425]

Sub-pathway: protoporphyrinogen-IX from coproporphyrinogen-III (O2 route)
Step 1 of 1: coproporphyrinogen oxidase (EC 1.3.3.3). Genes: hemF (SAMN03097708_02647, A0A1G5QTI3)
  coproporphyrinogen III + O2 + 2 H(+) = protoporphyrinogen IX + 2 CO2 + 2 H2O [RHEA:18257]

Sub-pathway: protoporphyrin-IX from protoporphyrinogen-IX
Step 1 of 1. Genes: SAMN03097708_00524 (A0A1G5PQ39), SAMN03097708_02032 (A0A1G5QEK9)
  protoporphyrinogen IX + 3 A = protoporphyrin IX + 3 AH2 [RHEA:62000]
Step 1 of 1: protoporphyrinogen IX dehydrogenase (quinone) (EC 1.3.5.3). Genes: hemG (SAMN03097708_00963, A0A1G5PW15)
  protoporphyrinogen IX + 3 a quinone = protoporphyrin IX + 3 a quinol [RHEA:65032]
  protoporphyrinogen IX + 3 a menaquinone = protoporphyrin IX + 3 a menaquinol [RHEA:27409]
  protoporphyrinogen IX + 3 a ubiquinone = protoporphyrin IX + 3 a ubiquinol [RHEA:63936]
